# PCNA
Organism: Callithrix jacchus

Receptors in cell-cell communication lists:
1. NCR2: listed by ConnectomeDB2025; inferred from the human pair; PMID 22021614